Pathway: One carbon pool by folate - Luteibacter pinisoli
KEGG pathway lpy00670
Organism: Luteibacter pinisoli (Prokaryotes > Bacteria > other Gammaproteobacteria > Luteibacter)
Genes are placed on KEGG's reference pathway by orthology. The organism may not use every step.
Class: Metabolism > Metabolism of cofactors and vitamins

C1-unit interconversion, prokaryotes (module M00140, partly present)
1) Tetrahydrofolate <=> 5,10-Methylenetetrahydrofolate. 5,10-Methylenetetrahydrofolate + Glycine + H2O <=> Tetrahydrofolate + L-Serine (R00945, EC 2.1.2.1). Catalysed by glycine hydroxymethyltransferase: FIV34_16720.
2) 5,10-Methylenetetrahydrofolate <=> 5,10-Methenyltetrahydrofolate. 5,10-Methylenetetrahydrofolate + NADP+ <=> 5,10-Methenyltetrahydrofolate + NADPH (R01220, EC 1.5.1.5). Catalysed by methylenetetrahydrofolate dehydrogenase (NADP+) / methenyltetrahydrofolate cyclohydrolase: folD (FIV34_10355).
3) 5,10-Methenyltetrahydrofolate <=> 10-Formyltetrahydrofolate. 5,10-Methenyltetrahydrofolate + H2O <=> 10-Formyltetrahydrofolate + H+ (R01655, EC 3.5.4.9). Catalysed by methylenetetrahydrofolate dehydrogenase (NADP+) / methenyltetrahydrofolate cyclohydrolase: folD.
4) 10-Formyltetrahydrofolate <=> Tetrahydrofolate. Reaction R00943. No gene is listed for this step.

Further reactions
* 5-Methyltetrahydrofolate <=> Tetrahydrofolate. 5-Methyltetrahydrofolate + L-Homocysteine <=> Tetrahydrofolate + L-Methionine (R00946, EC 2.1.1.13). Catalysed by 5-methyltetrahydrofolate--homocysteine methyltransferase: FIV34_15010, metH (FIV34_15015).
* Tetrahydrofolate <=> 5,10-Methylenetetrahydrofolate. [Protein]-S8-aminomethyldihydrolipoyllysine + Tetrahydrofolate <=> Dihydrolipoylprotein + 5,10-Methylenetetrahydrofolate + Ammonia (R04125, EC 2.1.2.10). Catalysed by glycine cleavage system T protein (aminomethyltransferase): gcvT (FIV34_04470).
* 5,10-Methylenetetrahydrofolate <=> Dihydrofolate. dUMP + 5,10-Methylenetetrahydrofolate <=> Dihydrofolate + dTMP (R02101, EC 2.1.1.45). Catalysed by thymidylate synthase: FIV34_15235.
* Dihydrofolate <=> Tetrahydrofolate. Tetrahydrofolate + NAD+ <=> Dihydrofolate + NADH + H+ (R00936, EC 1.5.1.3). Catalysed by dihydrofolate reductase: FIV34_15160.
* Dihydrofolate <=> Tetrahydrofolate. Tetrahydrofolate + NADP+ <=> Dihydrofolate + NADPH + H+ (R00939, EC 1.5.1.3). Catalysed by dihydrofolate reductase: FIV34_15160.
* 5,10-Methylenetetrahydrofolate => 5-Methyltetrahydrofolate. 5-Methyltetrahydrofolate + NAD+ <=> 5,10-Methylenetetrahydrofolate + NADH + H+ (R07168, EC 1.5.1.54). Catalysed by methylenetetrahydrofolate reductase (NADH): metF (FIV34_03170).
* 5,10-Methenyltetrahydrofolate => Folinic acid. Folinic acid <=> 5,10-Methenyltetrahydrofolate + H2O (R02300, EC 2.1.2.10). Catalysed by glycine cleavage system T protein (aminomethyltransferase): gcvT.
* Folinic acid => 5,10-Methenyltetrahydrofolate. ATP + Folinic acid + H+ <=> ADP + Orthophosphate + 5,10-Methenyltetrahydrofolate (R02301, EC 6.3.3.2). Catalysed by 5-formyltetrahydrofolate cyclo-ligase: FIV34_18495.
* 5,10-Methenyltetrahydrofolate => Tetrahydrofolate. 5'-Phosphoribosylglycinamide + 5,10-Methenyltetrahydrofolate + H2O <=> 5'-Phosphoribosyl-N-formylglycinamide + Tetrahydrofolate (R04326, EC 2.1.2.2). Catalysed by phosphoribosylglycinamide formyltransferase 1: FIV34_04655.
* 10-Formyltetrahydrofolate => Tetrahydrofolate. L-Methionyl-tRNA + 10-Formyltetrahydrofolate <=> Tetrahydrofolate + N-Formylmethionyl-tRNA (R03940, EC 2.1.2.9). Catalysed by methionyl-tRNA formyltransferase: FIV34_01395.
* 10-Formyltetrahydrofolate <=> Tetrahydrofolate. 10-Formyltetrahydrofolate + 5'-Phosphoribosylglycinamide <=> Tetrahydrofolate + 5'-Phosphoribosyl-N-formylglycinamide (R04325, EC 2.1.2.2). Catalysed by phosphoribosylglycinamide formyltransferase 1: FIV34_04655.
* 10-Formyltetrahydrofolate <=> Tetrahydrofolate. 10-Formyltetrahydrofolate + 1-(5'-Phosphoribosyl)-5-amino-4-imidazolecarboxamide <=> Tetrahydrofolate + 1-(5'-Phosphoribosyl)-5-formamido-4-imidazolecarboxamide (R04560, EC 2.1.2.3). Catalysed by phosphoribosylaminoimidazolecarboxamide formyltransferase / IMP cyclohydrolase: purH (FIV34_02750).
* Folate => Tetrahydrofolate. Tetrahydrofolate + 2 NAD+ <=> Folate + 2 NADH + 2 H+ (R00937, EC 1.5.1.3). Catalysed by dihydrofolate reductase: FIV34_15160.
* Folate => Tetrahydrofolate. Tetrahydrofolate + 2 NADP+ <=> Folate + 2 NADPH + 2 H+ (R00940, EC 1.5.1.3). Catalysed by dihydrofolate reductase: FIV34_15160.
* Folate <=> Dihydrofolate. Dihydrofolate + NAD+ <=> Folate + NADH + H+ (R02235, EC 1.5.1.3). Catalysed by dihydrofolate reductase: FIV34_15160.
* Folate <=> Dihydrofolate. Dihydrofolate + NADP+ <=> Folate + NADPH + H+ (R02236, EC 1.5.1.3). Catalysed by dihydrofolate reductase: FIV34_15160.

Modules complete in this genome
* Cysteine biosynthesis, homocysteine + serine => cysteine (M00338)
* Glycine cleavage system (M00621)
